Phosphatidylcholine biosynthesis in Glycine max

Class: Phospholipid metabolism. Proteins placed by automatic annotation (unreviewed entries).

Member: phosphatidyl-N-methylethanolamine N-methyltransferase (EC 2.1.1.71). Genes: PLMT (C3VD33)
  a 1,2-diacyl-sn-glycero-3-phospho-N,N-dimethylethanolamine + S-adenosyl-L-methionine = a 1,2-diacyl-sn-glycero-3-phosphocholine + S-adenosyl-L-homocysteine + H(+) [RHEA:32739]
  a 1,2-diacyl-sn-glycero-3-phospho-N-methylethanolamine + S-adenosyl-L-methionine = a 1,2-diacyl-sn-glycero-3-phospho-N,N-dimethylethanolamine + S-adenosyl-L-homocysteine + H(+) [RHEA:32735]
Other members. Genes: C6T5G8, LOC100781970 (I1KVX6), LOC100814215 (K7MD32), LOC100527804 (A0A0R0IYH0), PLMT (A0A2K7JIC0)
